One subsystem of EMBL GEMs Carnobacterium mobile DSM 4848 MT37L, a genome-scale metabolic model of Carnobacterium mobile DSM 4848 MT37L: 96 reactions and 40 genes.
The model file names no subsystems; reactions are grouped by the subsystem or pathway that their identifiers have in BiGG, VMH, KEGG or MetaCyc, so a group may be only a fragment of its pathway.

1. 2',3'-cyclic-nucleotide phosphodiesterase (UMP) (periplasm), EC 3.1.4.16
   2',3'-Cyclic UMP + H2O → 3'-UMP + H+  (periplasm)
   Genes: WP_035027431.1

2. 3'-nucleotidase (UMP) (periplasm), EC 3.1.3.6
   3'-UMP + H2O → Phosphate + Uridine  (periplasm)
   Genes: WP_035027431.1

3. 2',3'-cyclic-nucleotide phosphodiesterase (CMP) (periplasm), EC 3.1.4.16
   2',3'-Cyclic CMP + H2O → 3'-cmp + H+  (periplasm)
   Genes: WP_035027431.1

4. 3'-nucleotidase (CMP) (periplasm), EC 3.1.3.6
   3'-cmp + H2O → Cytidine + Phosphate  (periplasm)
   Genes: WP_035027431.1

5. 2',3'-cyclic-nucleotide phosphodiesterase (AMP) (periplasm), EC 3.1.4.16
   2',3'-Cyclic AMP + H2O → 3'-AMP + H+  (periplasm)
   Genes: WP_035027431.1

6. 3'-nucleotidase (AMP) (periplasm), EC 3.1.3.6
   3'-AMP + H2O → Adenosine + Phosphate  (periplasm)
   Genes: WP_035027431.1

7. 2',3'-cyclic-nucleotide phosphodiesterase (GMP) (periplasm), EC 3.1.4.16
   2',3'-Cyclic GMP + H2O → 3'-GMP + H+  (periplasm)
   Genes: WP_035027431.1

8. 3'-nucleotidase (GMP) (periplasm), EC 3.1.3.6
   3'-GMP + H2O → Guanosine + Phosphate  (periplasm)
   Genes: WP_035027431.1

9. Adenylate kinase, EC 2.7.4.3
   AMP + ATP ⇌ 2 ADP  (cytosol)
   Genes: WP_035031156.1

10. Adenylate cyclase, EC 4.6.1.1
   ATP → CAMP + Diphosphate  (cytosol)

11. 3',5'-cyclic-nucleotide phosphodiesterase, EC 3.1.4.53
   CAMP + H2O → AMP + H+  (cytosol)
   Genes: WP_035031357.1

12. ATP amine hydrolysis (spontaneous), EC 3.5.4.18
   ATP + H+ + H2O → ITP + Ammonium  (cytosol)
   Genes: none (spontaneous)

13. Nucleoside-triphosphatase (ITP), EC 3.6.1.5
   H2O + ITP → H+ + IDP + Phosphate  (cytosol)
   Genes: WP_035028498.1

14. Nucleoside triphosphate pyrophosphorylase (itp), EC 3.6.1.8
   H2O + ITP → H+ + IMP + Diphosphate  (cytosol)
   Genes: WP_035030624.1

15. Cytosine deaminase, EC 3.5.4.1
   Cytosine + H+ + H2O → Ammonium + Uracil  (cytosol)
   Genes: WP_035031391.1

16. Dihydrouracil dehydrogenase (NAD), EC 1.3.1.1
   5,6-dihydrouracil + NAD+ ⇌ H+ + NADH + Uracil  (cytosol)

17. Deoxyuridine phosphorylase, EC 2.4.2.4
   Deoxyuridine + Phosphate ⇌ 2-Deoxy-D-ribose 1-phosphate + Uracil  (cytosol)
   Genes: WP_035031967.1

18. Purine-nucleoside phosphorylase (Deoxyadenosine), EC 2.4.2.1
   Deoxyadenosine + Phosphate ⇌ 2-Deoxy-D-ribose 1-phosphate + Adenine  (cytosol)
   Genes: WP_035028202.1 or WP_035028394.1

19. Purine-nucleoside phosphorylase (Deoxyguanosine), EC 2.4.2.4
   Deoxyguanosine + Phosphate ⇌ 2-Deoxy-D-ribose 1-phosphate + Guanine  (cytosol)
   Genes: WP_035028202.1 or WP_035028394.1

20. Purine-nucleoside phosphorylase (Deoxyinosine), EC 2.4.2.4
   Deoxyinosine + Phosphate ⇌ 2-Deoxy-D-ribose 1-phosphate + Hypoxanthine  (cytosol)
   Genes: WP_035028202.1 or WP_035028394.1

21. Thymidine phosphorylase, EC 2.4.2.4
   Phosphate + Thymidine ⇌ 2-Deoxy-D-ribose 1-phosphate + Thymine  (cytosol)
   Genes: WP_035031967.1

22. Hypoxanthine phosphoribosyltransferase (Hypoxanthine), EC 2.4.2.8
   Hypoxanthine + 5-Phospho-alpha-D-ribose 1-diphosphate → IMP + Diphosphate  (cytosol)
   Genes: WP_035030578.1

23. Purine-nucleoside phosphorylase (Inosine), EC 2.4.2.15
   Inosine + Phosphate ⇌ Hypoxanthine + Alpha-D-Ribose 1-phosphate  (cytosol)
   Genes: WP_035028202.1 or WP_035028394.1

24. Purine-nucleoside phosphorylase (Adenosine), EC 2.4.2.1
   Adenosine + Phosphate ⇌ Adenine + Alpha-D-Ribose 1-phosphate  (cytosol)
   Genes: WP_035028202.1 or WP_035028394.1

25. Adenine phosphoribosyltransferase, EC 2.4.2.8
   Adenine + 5-Phospho-alpha-D-ribose 1-diphosphate → AMP + Diphosphate  (cytosol)
   Genes: WP_035027926.1 or WP_035030652.1

26. Purine-nucleoside phosphorylase (Guanosine), EC 2.4.2.15
   Guanosine + Phosphate ⇌ Guanine + Alpha-D-Ribose 1-phosphate  (cytosol)
   Genes: WP_035028202.1 or WP_035028394.1

27. Guanine deaminase, EC 3.5.4.3
   Guanine + H+ + H2O → Ammonium + Xanthine  (cytosol)
   Genes: WP_035030155.1

28. Purine-nucleoside phosphorylase (Xanthosine), EC 2.4.2.1
   Phosphate + Xanthosine ⇌ Alpha-D-Ribose 1-phosphate + Xanthine  (cytosol)
   Genes: WP_035028202.1 or WP_035028394.1

29. Pyrimidine-nucleoside phosphorylase (uracil), EC 2.4.2.3
   Phosphate + Uridine ⇌ Alpha-D-Ribose 1-phosphate + Uracil  (cytosol)
   Genes: WP_035031967.1

30. Uracil phosphoribosyltransferase, EC 2.4.2.9
   5-Phospho-alpha-D-ribose 1-diphosphate + Uracil → Diphosphate + UMP  (cytosol)
   Genes: WP_035028144.1 or WP_035032371.1

31. 5'-nucleotidase (UMP), EC 3.1.3.5
   H2O + UMP → Phosphate + Uridine  (cytosol)
   Genes: WP_035027431.1 or WP_035029815.1 or WP_035032917.1

32. Uridine kinase  ATPUridine, EC 2.7.1.48
   ATP + Uridine → ADP + H+ + UMP  (cytosol)
   Genes: WP_035028701.1

33. UMP kinase, EC 2.7.4.4
   ATP + UMP ⇌ ADP + UDP  (cytosol)
   Genes: WP_035027968.1 or WP_035028359.1

34. Uridine kinase (GTP:Uridine), EC 2.7.1.48
   GTP + Uridine → GDP + H+ + UMP  (cytosol)
   Genes: WP_035028701.1

35. Xanthine phosphoribosyltransferase, EC 2.4.2.8
   5-Phospho-alpha-D-ribose 1-diphosphate + Xanthine → Diphosphate + Xanthosine 5'-phosphate  (cytosol)
   Genes: WP_035033266.1

36. 5'-nucleotidase (XMP), EC 3.1.3.5
   H2O + Xanthosine 5'-phosphate → Phosphate + Xanthosine  (cytosol)
   Genes: WP_035027431.1

37. Guanine phosphoribosyltransferase, EC 2.4.2.8
   Guanine + 5-Phospho-alpha-D-ribose 1-diphosphate → GMP + Diphosphate  (cytosol)
   Genes: WP_035027926.1 or WP_035030578.1

38. Guanylate kinase (GMP:ATP), EC 2.7.4.8
   ATP + GMP ⇌ ADP + GDP  (cytosol)
   Genes: WP_035028524.1 or WP_035032189.1

39. 5'-nucleotidase (GMP), EC 3.1.3.5
   GMP + H2O → Guanosine + Phosphate  (cytosol)
   Genes: WP_035027431.1

40. Cytidylate kinase (CMP), EC 2.7.4.25
   ATP + CMP ⇌ ADP + CDP  (cytosol)
   Genes: WP_035028359.1

41. Nucleoside-diphosphate kinase (ATP:CDP), EC 2.7.4.6
   ATP + CDP ⇌ ADP + CTP  (cytosol)
   Genes: WP_035032015.1

42. Nucleoside-triphosphatase (CTP), EC 3.6.1.5
   CTP + H2O → CDP + H+ + Phosphate  (cytosol)
   Genes: WP_035028498.1

43. Ribonucleoside-diphosphate reductase (CDP), EC 1.17.4.1
   CDP + Reduced thioredoxin → DCDP + H2O + Oxidized thioredoxin  (cytosol)
   Genes: WP_035032956.1 or (WP_035027818.1 and WP_035027821.1)

44. Cytidylate kinase (dCMP), EC 2.7.4.25
   ATP + DCMP ⇌ ADP + DCDP  (cytosol)
   Genes: WP_035028359.1

45. Nucleoside-diphosphate kinase (ATP:dCDP), EC 2.7.4.6
   ATP + DCDP ⇌ ADP + DCTP  (cytosol)
   Genes: WP_035032015.1

46. Nucleoside triphosphate pyrophosphorylase (dctp), EC 3.6.1.65
   DCTP + H2O → DCMP + H+ + Diphosphate  (cytosol)
   Genes: WP_035030624.1

47. 5'-nucleotidase (dCMP), EC 3.1.3.89
   DCMP + H2O → Deoxycytidine + Phosphate  (cytosol)
   Genes: WP_035027431.1

48. Deoxycytidine deaminase, EC 3.5.4.5
   Deoxycytidine + H+ + H2O → Deoxyuridine + Ammonium  (cytosol)
   Genes: WP_035028073.1

49. Deoxyuridine kinase (ATP:Deoxyuridine), EC 2.7.1.21
   ATP + Deoxyuridine → ADP + DUMP + H+  (cytosol)
   Genes: WP_035032344.1

50. 5'-nucleotidase (dUMP), EC 3.1.3.89
   DUMP + H2O → Deoxyuridine + Phosphate  (cytosol)
   Genes: WP_035027431.1 or WP_035029815.1 or WP_035032917.1

51. Thymidylate synthase, EC 2.1.1.45
   DUMP + 5,10-Methylenetetrahydrofolate → 7,8-Dihydrofolate + DTMP  (cytosol)
   Genes: WP_035028214.1

52. DTMP kinase, EC 2.7.4.9
   ATP + DTMP ⇌ ADP + DTDP  (cytosol)
   Genes: WP_035030496.1

53. Nucleoside-diphosphate kinase (ATP:dTDP), EC 2.7.4.6
   ATP + DTDP ⇌ ADP + DTTP  (cytosol)
   Genes: WP_035032015.1

54. Nucleoside triphosphate pyrophosphorylase (dttp), EC 3.6.1.19
   DTTP + H2O → DTMP + H+ + Diphosphate  (cytosol)
   Genes: WP_035030624.1

55. 5'-nucleotidase (dTMP), EC 3.1.3.89
   DTMP + H2O → Phosphate + Thymidine  (cytosol)
   Genes: WP_035027431.1 or WP_035029815.1 or WP_035032917.1

56. Thymidine kinase (ATP:thymidine), EC 2.7.1.21
   ATP + Thymidine → ADP + DTMP + H+  (cytosol)
   Genes: WP_035032344.1

57. Uridylate kinase (dUMP), EC 2.7.4.9
   ATP + DUMP ⇌ ADP + DUDP  (cytosol)
   Genes: WP_035027968.1 or WP_035028359.1 or WP_035030496.1

58. Nucleoside-diphosphate kinase (ATP:dUDP), EC 2.7.4.6
   ATP + DUDP ⇌ ADP + DUTP  (cytosol)
   Genes: WP_035032015.1

59. DUTP diphosphatase, EC 3.6.1.23
   DUTP + H2O → DUMP + H+ + Diphosphate  (cytosol)
   Genes: WP_035031012.1

60. Nucleoside triphosphate pyrophosphorylase (ctp), EC 3.6.1.8
   CTP + H2O → CMP + H+ + Diphosphate  (cytosol)
   Genes: WP_035030624.1

61. Ribonucleoside triphosphate reductase  CTP, EC 1.17.4.2
   CTP + Reduced thioredoxin → DCTP + H2O + Oxidized thioredoxin  (cytosol)
   Genes: WP_035028847.1 or WP_035031560.1

62. GTP amine hydrolysis (spontaneous)
   GTP + H+ + H2O → Ammonium + XTP  (cytosol)
   Genes: none (spontaneous)

63. Nucleoside triphosphate pyrophosphorylase (xtp), EC 3.6.1.66
   H2O + XTP → H+ + Diphosphate + Xanthosine 5'-phosphate  (cytosol)
   Genes: WP_035029473.1

64. Nucleoside-diphosphate kinase (ATP:GDP), EC 2.7.4.6
   ATP + GDP ⇌ ADP + GTP  (cytosol)
   Genes: WP_035032015.1

65. Nucleoside-diphosphate kinase (ATP:UDP), EC 2.7.4.6
   ATP + UDP ⇌ ADP + UTP  (cytosol)
   Genes: WP_035032015.1

66. Nucleoside triphosphate pyrophosphorylase (utp), EC 3.6.1.8
   H2O + UTP → H+ + Diphosphate + UMP  (cytosol)
   Genes: WP_035030624.1

67. Ribonucleoside triphosphate reductase  UTP, EC 1.17.4.2
   Reduced thioredoxin + UTP → DUTP + H2O + Oxidized thioredoxin  (cytosol)
   Genes: WP_035028847.1 or WP_035031560.1

68. Nicotinate-nucleotide adenylyltransferase, EC 2.7.7.18
   ATP + H+ + Nicotinate D-ribonucleotide ⇌ Deamino-NAD+ + Diphosphate  (cytosol)
   Genes: WP_035032779.1

69. 5'-nucleotidase (CMP), EC 3.1.3.91
   CMP + H2O → Cytidine + Phosphate  (cytosol)
   Genes: WP_035027431.1

70. Cytidine deaminase, EC 3.5.4.5
   Cytidine + H+ + H2O → Ammonium + Uridine  (cytosol)
   Genes: WP_035028073.1

71. ATP:cytidine 5'-phosphotransferase, EC 2.7.1.48
   ATP + Cytidine → ADP + CMP + H+  (cytosol)
   Genes: WP_035028701.1

72. Cytidine kinase (GTP), EC 2.7.1.48
   Cytidine + GTP → CMP + GDP + H+  (cytosol)
   Genes: WP_035028701.1

73. 5'-nucleotidase (AMP), EC 3.1.3.5
   AMP + H2O → Adenosine + Phosphate  (cytosol)
   Genes: WP_035027431.1

74. Adenosine deaminase, EC 3.5.4.4
   Adenosine + H+ + H2O → Inosine + Ammonium  (cytosol)
   Genes: WP_035030792.1

75. Adenosine kinase, EC 2.7.1.74
   Adenosine + ATP → ADP + AMP + H+  (cytosol)
   Genes: WP_035027600.1

76. Nucleoside-triphosphatase (GTP), EC 3.6.5.6
   GTP + H2O → GDP + H+ + Phosphate  (cytosol)
   Genes: WP_035028498.1

77. Nucleoside triphosphate pyrophosphorylase (gtp), EC 3.6.1.8
   GTP + H2O → GMP + H+ + Diphosphate  (cytosol)
   Genes: WP_035030624.1 or WP_084683584.1

78. Nucleoside triphosphate pyrophosphorylase (atp), EC 3.6.1.8
   ATP + H2O → AMP + H+ + Diphosphate  (cytosol)
   Genes: WP_035030624.1

79. Ribonucleoside-diphosphate reductase (ADP), EC 1.17.4.1
   ADP + Reduced thioredoxin → DADP + H2O + Oxidized thioredoxin  (cytosol)
   Genes: WP_035032956.1

80. Deoxyadenylate kinase, EC 2.7.4.3
   ATP + DAMP ⇌ ADP + DADP  (cytosol)
   Genes: WP_035028340.1 or WP_035031156.1

81. Nucleoside-diphosphate kinase (ATP:dADP), EC 2.7.4.6
   ATP + DADP ⇌ ADP + DATP  (cytosol)
   Genes: WP_035032015.1

82. DATP amine hydrolysis (spontaneous)
   DATP + H+ + H2O → DITP + Ammonium  (cytosol)
   Genes: none (spontaneous)

83. Nucleoside triphosphate pyrophosphorylase (ditp), EC 3.6.1.66
   DITP + H2O → DIMP + H+ + Diphosphate  (cytosol)
   Genes: WP_035029473.1 or WP_035030624.1

84. 5'-nucleotidase (dIMP)
   DIMP + H2O → Deoxyinosine + Phosphate  (cytosol)

85. Nucleoside triphosphate pyrophosphorylase (datp), EC 3.6.1.19
   DATP + H2O → DAMP + H+ + Diphosphate  (cytosol)
   Genes: WP_035030624.1

86. 5'-nucleotidase (dAMP), EC 3.1.3.89
   DAMP + H2O → Deoxyadenosine + Phosphate  (cytosol)
   Genes: WP_035027431.1

87. Deoxyadenosine deaminase, EC 3.5.4.4
   Deoxyadenosine + H+ + H2O → Deoxyinosine + Ammonium  (cytosol)
   Genes: WP_035030792.1

88. Ribonucleoside-diphosphate reductase (GDP), EC 1.17.4.1
   GDP + Reduced thioredoxin → DGDP + H2O + Oxidized thioredoxin  (cytosol)
   Genes: WP_035032956.1 or (WP_035027818.1 and WP_035027821.1)

89. Deoxyguanylate kinase (dGMP:ATP), EC 2.7.4.8
   ATP + DGMP ⇌ ADP + DGDP  (cytosol)
   Genes: WP_035028524.1 or WP_035032189.1

90. Nucleoside-diphosphate kinase (ATP:dGDP), EC 2.7.4.6
   ATP + DGDP ⇌ ADP + DGTP  (cytosol)
   Genes: WP_035032015.1

91. Nucleoside triphosphate pyrophosphorylase (dgtp), EC 3.6.1.19
   DGTP + H2O → DGMP + H+ + Diphosphate  (cytosol)
   Genes: WP_035030624.1 or WP_084683584.1

92. 5'-nucleotidase (dGMP), EC 3.1.3.89
   DGMP + H2O → Deoxyguanosine + Phosphate  (cytosol)
   Genes: WP_035027431.1

93. Nucleoside triphosphate tripolyhydrolase, EC 3.1.5.1
   DGTP + H2O → Deoxyguanosine + Inorganic triphosphate  (cytosol)

94. Ribonucleoside-diphosphate reductase (UDP), EC 1.17.4.1
   Reduced thioredoxin + UDP → DUDP + H2O + Oxidized thioredoxin  (cytosol)
   Genes: WP_035032956.1

95. Ribonucleoside triphosphate reductase  ATP, EC 1.17.4.2
   ATP + Reduced thioredoxin → DATP + H2O + Oxidized thioredoxin  (cytosol)
   Genes: WP_035028847.1 or WP_035031560.1

96. Ribonucleoside triphosphate reductase  GTP, EC 1.17.4.2
   GTP + Reduced thioredoxin → DGTP + H2O + Oxidized thioredoxin  (cytosol)
   Genes: WP_035028847.1 or WP_035031560.1

Genes: WP_035027431.1, WP_035030792.1, WP_035031156.1, WP_035027600.1, WP_035027926.1, WP_035030652.1, WP_035031391.1, WP_035028073.1, WP_035028701.1, WP_035028359.1, WP_035028340.1, WP_035028524.1, WP_035032189.1, WP_035030496.1, WP_035032344.1, WP_035031967.1, WP_035031012.1, WP_035030155.1, WP_035030578.1, WP_035032015.1, WP_035032779.1, WP_035029815.1, WP_035032917.1, WP_035028498.1, WP_035030624.1, WP_084683584.1, WP_035029473.1, WP_035031357.1, WP_035028202.1, WP_035028394.1, WP_035032956.1, WP_035027818.1, WP_035027821.1, WP_035028847.1, WP_035031560.1, WP_035028214.1, WP_035027968.1, WP_035028144.1, WP_035032371.1, WP_035033266.1

Subsystem: Nucleotide Salvage Pathway